Pathway: Nicotinate and nicotinamide metabolism - Phaseolus vulgaris (common bean)
KEGG pathway pvu00760
Organism: Phaseolus vulgaris (common bean) (Eukaryotes > Plants > Eudicots > Pea family)
Derived from the reference map by orthology, which does not show that the pathway is active here.
Class: Metabolism > Metabolism of cofactors and vitamins

[NAD biosynthesis, aspartate => quinolinate => NAD (module M00115, complete in this genome)]
1. L-Aspartate => Iminoaspartate. L-Aspartate + Oxygen <=> Iminoaspartate + Hydrogen peroxide (R00481, EC 1.4.3.16). Catalysed by L-aspartate oxidase: AO (137836744).
2. Iminoaspartate => Quinolinate. Quinolinate + 2 H2O + Orthophosphate <=> Iminoaspartate + Glycerone phosphate (R04292, EC 2.5.1.72). Catalysed by quinolinate synthase: QS (137807892).
3. Quinolinate => Nicotinate D-ribonucleotide. Nicotinate D-ribonucleotide + Diphosphate + CO2 <=> Quinolinate + 5-Phospho-alpha-D-ribose 1-diphosphate (R03348, EC 2.4.2.19). Catalysed by nicotinate-nucleotide pyrophosphorylase (carboxylating): QPT (137806206).
4. Nicotinate D-ribonucleotide <=> Deamino-NAD+. ATP + Nicotinate D-ribonucleotide <=> Diphosphate + Deamino-NAD+ (R03005, EC 2.7.7.1, 2.7.7.18). Catalysed by nicotinamide mononucleotide adenylyltransferase: NMNAT (137826323).
5. Deamino-NAD+ => NAD+. ATP + Deamino-NAD+ + L-Glutamine + H2O <=> AMP + Diphosphate + NAD+ + L-Glutamate (R00257, EC 6.3.5.1). Catalysed by NAD+ synthase (glutamine-hydrolysing): 137812753.

[Further reactions]
  Nicotinate D-ribonucleotide <=> Nicotinate. Nicotinate D-ribonucleotide + Diphosphate + ADP + Orthophosphate <=> Nicotinate + 5-Phospho-alpha-D-ribose 1-diphosphate + ATP + H2O + H+ (R01724, EC 6.3.4.21). Catalysed by nicotinate phosphoribosyltransferase: 137808293, 137810107.
  Nicotinate D-ribonucleotide => Nicotinate D-ribonucleoside. Nicotinate D-ribonucleotide + H2O <=> Nicotinate D-ribonucleoside + Orthophosphate (R03346, EC 3.1.3.5, 3.1.3.-). Catalysed by 5'/3'-nucleotidase: 137810385, 137818458, 137822482, 137835830; pyrimidine and pyridine-specific 5'-nucleotidase: 137814852, 137830145.
  Nicotinate D-ribonucleoside => Nicotinate. Nicotinate D-ribonucleoside + H2O <=> Nicotinate + D-Ribose (R10046, EC 3.2.2.3). Catalysed by uridine nucleosidase: URH2 (137806060), URH1 (137814557).
  Deamino-NAD+ => Nicotinate D-ribonucleotide. Deamino-NAD+ + H2O <=> AMP + Nicotinate D-ribonucleotide (R03004, EC 3.6.1.22, 3.6.1.9). Catalysed by ectonucleotide pyrophosphatase/phosphodiesterase family member 1/3: 137812784, 137838191; NAD+ diphosphatase: NUDX19 (137807509), 137823155; ADP-ribose/NAD+ diphosphatase: 137806789, 137825889, 137831360, NUDT2 (137832138), 137837436.
  Nicotinamide => Nicotinate. Nicotinamide + H2O <=> Nicotinate + Ammonia (R01268, EC 3.5.1.19). Catalysed by nicotinamidase: 137808710, 137811891; nicotinamidase: 137806019.
  NAD+ => Nicotinamide D-ribonucleotide. NAD+ + H2O <=> AMP + Nicotinamide D-ribonucleotide (R00103, EC 3.6.1.22, 3.6.1.9). Catalysed by ectonucleotide pyrophosphatase/phosphodiesterase family member 1/3: 137812784, 137838191; NAD+ diphosphatase: NUDX19, 137823155; ADP-ribose/NAD+ diphosphatase: 137806789, 137825889, 137831360, NUDT2, 137837436.
  Nicotinamide D-ribonucleotide <=> NAD+. ATP + Nicotinamide D-ribonucleotide <=> Diphosphate + NAD+ (R00137, EC 2.7.7.1, 2.7.7.18). Catalysed by nicotinamide mononucleotide adenylyltransferase: NMNAT.
  NAD+ => NADP+. ATP + NAD+ <=> ADP + NADP+ (R00104, EC 2.7.1.23). Catalysed by NAD+ kinase: 137813508, NADK1 (137819528), NADK2 (137822956), NADK3 (137835235).
  NAD+ => Nicotinamide. NAD+ + Histone N6-acetyl-L-lysine + H2O <=> Nicotinamide + Histone-L-lysine + O-Acetyl-ADP-ribose + H+ (R10633, EC 2.3.1.286). Catalysed by NAD-dependent protein deacetylase/lipoamidase sirtuin 4: SRT2 (137821421); NAD-dependent protein deacetylase sirtuin 6: SRT1 (137831361).
  NAD+ => Nicotinamide. NAD+ + Protein N6-acetyl-L-lysine + H2O <=> Nicotinamide + Protein lysine + O-Acetyl-ADP-ribose + H+ (R10634, EC 2.3.1.286). Catalysed by NAD-dependent protein deacetylase/lipoamidase sirtuin 4: SRT2; NAD-dependent protein deacetylase sirtuin 6: SRT1.
  Nicotinamide D-ribonucleotide => Nicotinamide-beta-riboside. Nicotinamide D-ribonucleotide + H2O <=> Nicotinamide-beta-riboside + Orthophosphate (R02323, EC 3.1.3.5, 3.1.3.-). Catalysed by 5'/3'-nucleotidase: 137810385, 137818458, 137822482, 137835830; pyrimidine and pyridine-specific 5'-nucleotidase: 137814852, 137830145.
  Nicotinamide-beta-riboside => Nicotinamide. Nicotinamide-beta-riboside + H2O <=> Nicotinamide + D-Ribose (R01273, EC 3.2.2.3). Catalysed by uridine nucleosidase: URH2, URH1.

[Compounds on the reference map, across all species]
NAD+; NADP+; Pyruvate; Succinate; L-Aspartate; Glycerone phosphate; Fumarate; Nicotinamide; Propanoate; Succinate semialdehyde; Nicotinate; 4-Aminobutanoate; Nicotinamide D-ribonucleotide; Nicotine; Deamino-NAD+; 2,3-Dimethylmaleate; 6-Hydroxynicotinate; (S)-6-Hydroxynicotine; 2,5-Dihydroxypyridine; Nicotinate D-ribonucleotide; 6-Hydroxypseudooxynicotine; Maleic acid; Maleamate; Methylitaconate; 1-Methylnicotinamide; 2-Methyleneglutarate; (R)-6-Hydroxynicotine; 2,6-Dihydroxypyridine; Nicotinamide-beta-riboside; 2,3,6-Trihydroxypyridine; (2R,3S)-2,3-Dimethylmalate; Quinolinate; 6-Oxo-1,4,5,6-tetrahydronicotinate; Nicotinurate; Iminoaspartate; Nicotinate D-ribonucleoside; N1-Methyl-2-pyridone-5-carboxamide; N1-Methyl-4-pyridone-5-carboxamide; 1-Methylpyrrolinium; 2,6-Dihydroxynicotinate; 2,6-Dihydroxypseudooxynicotine; 4-Methylaminobutyrate; 2,6-Dihydroxy-N-methylmyosmine; Blue pigment; 2-Formylglutarate; (R)-Nicotine; (S)-2-(Hydroxymethyl)glutarate; N-Formylmaleamic acid; 4-Oxo-1-(3-pyridyl)-1-butanone; 3-Succinoylpyridine; 6-Hydroxy-3-succinoylpyridine; Pseudooxynicotine; 3,3'-Bipyridine-2,2',5,5',6,6'-hexol; N-Methylmyosmine; 5-(6-Hydroxypyridin-3-yl)-1-methyl-3,4-dihydro-2H-pyrrol-1-ium

[Modules complete in this genome]
  NAD biosynthesis, aspartate => quinolinate => NAD (M00115)

[Related pathways]
  Citrate cycle (TCA cycle); Alanine, aspartate and glutamate metabolism; Tryptophan metabolism; Pyruvate metabolism; C5-Branched dibasic acid metabolism; Tropane, piperidine and pyridine alkaloid biosynthesis
